A KEGG organism pathway
Organism: Mycoplasma capricolum subsp. capripneumoniae F38 (Prokaryotes > Bacteria > Mycoplasmatota > Mycoplasma)
Genes are placed on KEGG's reference pathway by orthology. The organism may not use every step.

[Reactions]
* GTP => Formamidopyrimidine nucleoside triphosphate. GTP + H2O <=> Formamidopyrimidine nucleoside triphosphate (R00428, EC 3.5.4.16). Catalysed by GTP cyclohydrolase I: MCCPF38_00594.
* Formamidopyrimidine nucleoside triphosphate => 2,5-Diaminopyrimidine nucleoside triphosphate. Formamidopyrimidine nucleoside triphosphate + H2O <=> 2,5-Diaminopyrimidine nucleoside triphosphate + Formate (R05046, EC 3.5.4.16). Catalysed by GTP cyclohydrolase I: MCCPF38_00594.
* 2,5-Diaminopyrimidine nucleoside triphosphate <=> 2,5-Diamino-6-(5'-triphosphoryl-3',4'-trihydroxy-2'-oxopentyl)-amino-4-oxopyrimidine (R05048, EC 3.5.4.16). Catalysed by GTP cyclohydrolase I: MCCPF38_00594.
* 2,5-Diamino-6-(5'-triphosphoryl-3',4'-trihydroxy-2'-oxopentyl)-amino-4-oxopyrimidine => 7,8-Dihydroneopterin 3'-triphosphate. 7,8-Dihydroneopterin 3'-triphosphate + H2O <=> 2,5-Diamino-6-(5'-triphosphoryl-3',4'-trihydroxy-2'-oxopentyl)-amino-4-oxopyrimidine (R04639, EC 3.5.4.16). Catalysed by GTP cyclohydrolase I: MCCPF38_00594.
* Dihydropteroate => Dihydrofolate. ATP + Dihydropteroate + L-Glutamate <=> ADP + Orthophosphate + Dihydrofolate (R02237, EC 6.3.2.12, 6.3.2.17). Catalysed by dihydrofolate synthase / folylpolyglutamate synthase: fgs (MCCPF38_00908).
* Tetrahydrofolate <=> THF-L-glutamate. ATP + Tetrahydrofolate + L-Glutamate <=> ADP + Orthophosphate + THF-L-glutamate (R00942, EC 6.3.2.17). Catalysed by dihydrofolate synthase / folylpolyglutamate synthase: fgs.
* THF-polyglutamate <=> THF-polyglutamate. ATP + THF-polyglutamate(n) + L-Glutamate <=> ADP + Orthophosphate + THF-polyglutamate(n+1) (R04241, EC 6.3.2.17). Catalysed by dihydrofolate synthase / folylpolyglutamate synthase: fgs.

[Compounds on the reference map, across all species]
GTP; Tetrahydrofolate; 5-Phospho-alpha-D-ribose 1-diphosphate; 4-Hydroxybenzoate; Chorismate; Glycolaldehyde; Dihydrobiopterin; Tetrahydrobiopterin; Dihydrofolate; Folate; 4-Aminobenzoate; Sepiapterin; Dihydropteroate; 5,6,7,8-Tetrahydromethanopterin; 6-(Hydroxymethyl)-7,8-dihydropterin; 2,5-Diamino-6-(5-phospho-D-ribosylamino)pyrimidin-4(3H)-one; Pyrimidodiazepine; 7,8-Dihydrobiopterin; THF-polyglutamate; 6-Pyruvoyltetrahydropterin; 6-Lactoyl-5,6,7,8-tetrahydropterin; 6-Hydroxymethyl-7,8-dihydropterin diphosphate; 7,8-Dihydroneopterin; 7,8-Dihydroneopterin 3'-triphosphate; Formamidopyrimidine nucleoside triphosphate; 2,5-Diaminopyrimidine nucleoside triphosphate; Molybdopterin; Dihydroneopterin phosphate; Neopterin; 7,8-Dihydromethanopterin; 2,5-Diamino-6-(5'-triphosphoryl-3',4'-trihydroxy-2'-oxopentyl)-amino-4-oxopyrimidine; Biopterin; THF-L-glutamate; 4-Amino-4-deoxychorismate; 4a-Hydroxytetrahydrobiopterin; 7-Cyano-7-carbaguanine; 7-Aminomethyl-7-carbaguanine; Molybdoenzyme molybdenum cofactor; Precursor Z; Tetrahydrosarcinapterin; Adenylated molybdopterin; Guanylyl molybdenum cofactor; 6-Carboxy-5,6,7,8-tetrahydropterin; 7-Carboxy-7-carbaguanine; L-threo-Tetrahydrobiopterin; 4-(beta-D-Ribofuranosyl)aniline 5'-phosphate; N-[(7,8-Dihydropterin-6-yl)methyl]-4-(beta-D-ribofuranosyl)aniline 5'-phosphate; 7,8-Dihydroneopterin 2'-phosphate; 7,8-Dihydroneopterin 2',3'-cyclic phosphate; 5,6,7,8-Tetrahydromonapterin; 7,8-Dihydromonapterin; 7,8-Dihydroxanthopterin; 7,8-Dihydromonapterin 3'-triphosphate; 4-(beta-D-Ribofuranosyl)phenol 5'-phosphate; (8S)-3',8-Cyclo-7,8-dihydroguanosine 5'-triphosphate; Cytidylyl molybdenum cofactor; Thio-molybdenum cofactor; 6-(1'-Hydroxy-2'-oxopropyl)-tetrahydropterin

The pathway described above: Folate biosynthesis - Mycoplasma capricolum subsp. capripneumoniae F38
KEGG pathway mcap00790
Class: Metabolism > Metabolism of cofactors and vitamins

[Related pathways]
* Purine metabolism; One carbon pool by folate; Methane metabolism
